Arginine and proline metabolism in Bartonella rattimassiliensis 15908
Subsystem of EMBL GEMs Bartonella rattimassiliensis 15908, a genome-scale metabolic model of Bartonella rattimassiliensis 15908. It holds 16 reactions and 13 genes.
The model file names no subsystems; reactions are grouped by the subsystem or pathway that their identifiers have in BiGG, VMH, KEGG or MetaCyc, so a group may be only a fragment of its pathway.

- 4-Aminobutanoate + 2-Oxoglutarate → L-Glutamate + Succinic semialdehyde in the cytosol. 4-aminobutyrate transaminase (EC 2.6.1.19), encoded by WP_007347360.1.
- Acetyl-CoA + L-Glutamate → N-Acetyl-L-glutamate + CoA + H+ in the cytosol. N-acetylglutamate synthase (EC 2.3.1.1), encoded by WP_019224509.1.
- N-Acetyl-L-glutamate + ATP → N-Acetyl-L-glutamyl 5-phosphate + ADP in the cytosol. Acetylglutamate kinase (EC 2.7.2.8), encoded by WP_007347324.1.
- N-Acetyl-L-glutamate 5-semialdehyde + NADP+ + Phosphate ⇌ N-Acetyl-L-glutamyl 5-phosphate + H+ + NADPH in the cytosol. N-acetyl-g-glutamyl-phosphate reductase (EC 1.2.1.38), encoded by WP_007346722.1.
- N2-Acetyl-L-ornithine + 2-Oxoglutarate ⇌ N-Acetyl-L-glutamate 5-semialdehyde + L-Glutamate in the cytosol. Acetylornithine transaminase (EC 2.6.1.11), encoded by WP_007347360.1.
- ATP + L-Glutamate → ADP + L-Glutamate 5-phosphate in the cytosol. Glutamate 5-kinase (EC 2.7.2.11), encoded by WP_007347713.1.
- L-Glutamate 5-phosphate + H+ + NADPH → L-Glutamate 5-semialdehyde + NADP+ + Phosphate in the cytosol. Glutamate-5-semialdehyde dehydrogenase (EC 1.2.1.41), encoded by WP_007347712.1.
- L-Glutamate 5-semialdehyde → 1-Pyrroline-5-carboxylate + H+ + H2O in the cytosol. L-glutamate 5-semialdehyde dehydratase (spontaneous), spontaneous (no gene).
- 1-Pyrroline-5-carboxylate + 2 H2O + NAD+ → L-Glutamate + H+ + NADH in the cytosol. 1-pyrroline-5-carboxylate dehydrogenase (EC 1.5.1.12), no gene assigned.
- H2O + NADP+ + Succinic semialdehyde → 2 H+ + NADPH + Succinate in the cytosol. Succinate-semialdehyde dehydrogenase (NADP) (EC 1.2.1.79), encoded by WP_007347221.1.
- N2-Acetyl-L-ornithine + H2O → Acetate + Ornithine in the cytosol. Acetylornithine deacetylase (EC 3.5.1.16), no gene assigned.
- Carbamoyl phosphate + Ornithine ⇌ L-Citrulline + H+ + Phosphate in the cytosol. Ornithine carbamoyltransferase (EC 2.1.3.3), encoded by WP_007347361.1.
- H+ + Ornithine → CO2 + Putrescine in the cytosol. Ornithine Decarboxylase (EC 4.1.1.17), encoded by WP_007347575.1.
- 2-Oxoglutarate + Ornithine → L-Glutamate + L-Glutamate 5-semialdehyde in the cytosol. Ornithine transaminase (EC 2.6.1.13), encoded by WP_007347360.1.
- H2O + L-Prolinylglycine → Glycine + L-Proline in the cytosol. Aminopeptidase (pro-gly), encoded by WP_007347020.1 or WP_007347666.1.
- 2 ATP + L-Glutamine + H2O + Bicarbonate → 2 ADP + Carbamoyl phosphate + L-Glutamate + 2 H+ + Phosphate in the cytosol. Carbamoyl-phosphate synthase (glutamine-hydrolysing) (EC 6.3.5.5), encoded by WP_007347866.1 or (WP_007347017.1 and WP_007347866.1).

Genes: WP_007347360.1, WP_007347324.1, WP_019224509.1, WP_007346722.1, WP_007347020.1, WP_007347666.1, WP_007347866.1, WP_007347017.1, WP_007347712.1, WP_007347713.1, WP_007347361.1, WP_007347575.1, WP_007347221.1